Organism: Angiostrongylus costaricensis. Proteins placed by automatic annotation (unreviewed entries).

Sub-pathway: sn-glycerol 3-phosphate from glycerol
Step 1 of 1: glycerol kinase (EC 2.7.1.30). Genes: ACOC_LOCUS1716 (A0A0R3PCX1)
  glycerol + ATP = sn-glycerol 3-phosphate + ADP + H(+) [RHEA:21644]

Pathway: glycerol degradation via glycerol kinase pathway (polyol metabolism) in Angiostrongylus costaricensis.
